One subsystem of EMBL GEMs Streptomyces pathocidini NRRL B 24287, a genome-scale metabolic model of Streptomyces pathocidini NRRL B 24287: 4 reactions and 4 genes.
The model file names no subsystems; reactions are grouped by the subsystem or pathway that their identifiers have in BiGG, VMH, KEGG or MetaCyc, so a group may be only a fragment of its pathway.

1. Glycine C acetyltransferase  irreversible, EC 2.3.1.37
   L-2-Amino-3-oxobutanoate + Coenzyme A => Acetyl-CoA + Glycine  (cytosol)
   Genes: WP_055473154.1

2. HSDx, EC 1.1.1.3
   L-Homoserine + Nicotinamide adenine dinucleotide <=> L-Aspartate 4-semialdehyde + H+ + Nicotinamide adenine dinucleotide - reduced  (cytosol)
   Genes: WP_055471381.1

3. L-allo-Threonine Aldolase, EC 4.1.2.5
   L-Allo-threonine => Acetaldehyde + Glycine  (cytosol)
   Genes: WP_055470149.1 or WP_055471371.1

4. Threonine aldolase, EC 4.1.2.5
   L-Threonine => Acetaldehyde + Glycine  (cytosol)
   Genes: WP_055470149.1 or WP_055471371.1

Subsystem: Glycine, serine, alanine, and threonine metabolism